putrescine metabolic pathway
Rattus rattus, Rat Genome Database Pathway Ontology annotations

Putrescine, spermidine and spermine are the only polyamines synthesized in mammalian cells. Putrescine, derived from L-ornithine, an important component of the urea cycle, is the substrate for the formation of spermidine, which is in turn the substrate for spermine formation.

Identifier: PW:0000226
Parent terms: is a polyamine metabolic pathway
Evidence codes: ISO sequence orthology

Genes annotated directly (2):
- Odc1 (ornithine decarboxylase 1): ISO PMID:10430362
- Amd1 (adenosylmethionine decarboxylase 1): ISO PMID:10430362
